Organism: Ruegeria denitrificans. Proteins placed by automatic annotation (unreviewed entries).

Sub-pathway: isocitrate from oxaloacetate
Step 1 of 2: citrate synthase (unknown stereospecificity) (EC 2.3.3.16); citrate (Si)-synthase (EC 2.3.3.1). Genes: gltA_1 (RUE5091_01402, A0A0P1IPV7)
  oxaloacetate + acetyl-CoA + H2O = citrate + CoA + H(+) [RHEA:16845]
Step 2 of 2: aconitate hydratase (EC 4.2.1.3); 2-methylisocitrate dehydratase (EC 4.2.1.99). Genes: acnA (RUE5091_00878, A0A0P1I4M8)
  citrate = D-threo-isocitrate [RHEA:10336]
  (2S,3R)-3-hydroxybutane-1,2,3-tricarboxylate = 2-methyl-cis-aconitate + H2O [RHEA:17941]

Sub-pathway: succinate from succinyl-CoA (ligase route)
Step 1 of 1: succinate--CoA ligase (ADP-forming) (EC 6.2.1.5); succinate--CoA ligase (GDP-forming) (EC 6.2.1.4). Genes: sucD_1 (RUE5091_02181, A0A0P1IA91), sucD_3 (RUE5091_04154, A0A0P1IJT5), sucD_4 (RUE5091_04522, A0A0P1IKN5)
  succinate + ATP + CoA = succinyl-CoA + ADP + phosphate [RHEA:17661]
  GTP + succinate + CoA = succinyl-CoA + GDP + phosphate [RHEA:22120]
Step 1 of 1: succinate--CoA ligase (ADP-forming) (EC 6.2.1.5); succinate--CoA ligase (GDP-forming) (EC 6.2.1.4); malate--CoA ligase (EC 6.2.1.9). Genes: sucC_1 (RUE5091_02183, A0A0N7M9L4), sucC_2 (RUE5091_04155, A0A0P1IZP0), sucC_3 (RUE5091_04521, A0A0P1J0T5)
  succinate + ATP + CoA = succinyl-CoA + ADP + phosphate [RHEA:17661]
  GTP + succinate + CoA = succinyl-CoA + GDP + phosphate [RHEA:22120]
  (S)-malate + ATP + CoA = (S)-malyl-CoA + ADP + phosphate [RHEA:26193]

Sub-pathway: fumarate from succinate (eukaryal route)
Step 1 of 1: succinate dehydrogenase (EC 1.3.5.1). Genes: sdhB (RUE5091_02196, A0A0P1IA48), sdhA (RUE5091_02194, A0A0P1IA84)
  a quinone + succinate = fumarate + a quinol [RHEA:40523]

Sub-pathway: (S)-malate from fumarate
Step 1 of 1: fumarate hydratase (EC 4.2.1.2). Genes: fumC (RUE5091_01636, A0A0P1III4)
  (S)-malate = fumarate + H2O [RHEA:12460]

Not placed at a step:
Other members. Genes: gltA_3 (RUE5091_03897, A0A0P1IJ25), citA (RUE5091_03337, A0A0P1IP95)

Pathway: tricarboxylic acid cycle (carbohydrate metabolism) in Ruegeria denitrificans.
